Path2Models BMID000000140898: Reactions with no subsystem (part 6 of 7)
Organism: Anabaena variabilis (strain ATCC 29413 / PCC 7937)
837 reactions and 892 genes.

588. MNXR63854_i, EC 2.4.2.29
   7-ammoniomethyl-7-deazaguanine + a guanine34 in tRNA <-> a 7-aminomethyl-7-deazaguanosine34 in tRNA + guanine  (intracellular)
   Genes: MetaCyc_GCY3_3801_MONOMER

589. MNXR62085_i, EC 2.4.2.29
   H(+) + queuine + a guanine34 in tRNA <-> guanine + queuosine at position 34 of a tRNA  (intracellular)
   Genes: MetaCyc_GCY3_3801_MONOMER

590. MNXR49556_i
   an epoxyqueuosine34 in tRNA <-> queuosine at position 34 of a tRNA  (intracellular)
   Genes: MetaCyc_GCY3_2253_MONOMER

591. MNXR19361_i, EC 2.1.1.77
   H(+) + S-adenosyl-L-homocysteine + a protein L-β-isoaspartate α-methyl ester <-> S-adenosyl-L-methionine + a [protein]-L-β-isoaspartate  (intracellular)
   Genes: MetaCyc_GCY3_2977_MONOMER

592. MNXR57390_i, EC 2.1.1.176
   H(+) + 5-methylcytosine967 in 16S rRNA + S-adenosyl-L-homocysteine <-> cytosine967 in 16S rRNA + S-adenosyl-L-methionine  (intracellular)
   Genes: MetaCyc_GCY3_4485_MONOMER

593. MNXR36765_i, EC 2.1.1.131
   2 H(+) + precorrin-4(8-) + S-adenosyl-L-homocysteine <-> S-adenosyl-L-methionine + precorrin-3B  (intracellular)
   Genes: MetaCyc_GCY3_2898_MONOMER

594. MNXR58298_i, EC 1.2.99.2
   H2O + carbon monoxide + an oxidized electron acceptor <-> CO(2) + AH2  (intracellular)
   Genes: MetaCyc_GCY3_3231_MONOMER or MetaCyc_GCY3_5612_MONOMER

595. ammonia monooxygenase, EC 1.14.99.39
   H2O + hydroxylamine + an oxidized electron acceptor <-> NH4(+) + AH2 + dioxygen  (intracellular)
   Genes: MetaCyc_GCY3_4966_MONOMER
   KEGG R09519

596. MNXR63946_i
   H(+) + H2O + (Z)-3-aminoacrylate + an oxidized electron acceptor <-> AH2 + (Z)-3-aminoperacrylic acid  (intracellular)
   Genes: MetaCyc_GCY3_1842_MONOMER

597. MNXR63433_i, EC 1.3.99.-
   AH2 + neurosporene <-> all-trans-zeta-carotene + an oxidized electron acceptor  (intracellular)
   Genes: MetaCyc_GCY3_4857_MONOMER

598. MNXR61977_i, EC 1.14.99.3
   2 H(+) + 3 AH2 + heme b + 3 dioxygen <-> Fe(2+) + 3 H2O + biliverdin(2-) + carbon monoxide + 3 an oxidized electron acceptor  (intracellular)
   Genes: MetaCyc_GCY3_3813_MONOMER or MetaCyc_GCY3_3875_MONOMER

599. MNXR22215_i
   2 Fe(2+) + 2 dioxygen <-> 2 Fe(3+) + 2 superoxide  (intracellular)

600. MNXR62621_i
   H(+) + Fe(2+) + hydrogen peroxide <-> Fe(3+) + H2O + hydroxyl  (intracellular)

601. MNXR62372_i
   H(+) + 8-oxo-dGTP <-> dGTP(3-) + hydroxyl  (intracellular)

602. MNXR62371_i
   H(+) + 8-oxo-GTP <-> GTP + hydroxyl  (intracellular)

603. MNXR24226_i
   H(+) + NH4(+) <-> NH4(+)  (intracellular)

604. MNXR37222_i, EC 2.5.1.61
   4 H(+) + H2O + 4 porphobilinogen(1-) <-> 4 H(+) + 4 NH4(+) + hydroxymethylbilane  (intracellular)
   Genes: MetaCyc_GCY3_4835_MONOMER

605. MNXR32575_i, EC 4.2.1.75
   H2O + uroporphyrinogen III(8-) <-> hydroxymethylbilane  (intracellular)
   Genes: MetaCyc_GCY3_3112_MONOMER

606. L-phenylalanine,tetrahydrobiopterin:oxygen oxidoreductase(4-hydroxylating), EC 1.14.16.1
   5,6,7,8-tetrahydrobiopterin + dioxygen + L-phenylalanine <-> 4a-hydroxytetrahydrobiopterin + L-tyrosine zwitterion  (intracellular)
   KEGG R07211

607. R07465
   2-iminoacetate + C15815 + L-tyrosine zwitterion <-> 4-methyl-5-(2-phosphonatooxyethyl)thiazole(2-)  (intracellular)
   Genes: Ava_3219
   KEGG R07465

608. R07464
   4-methyl-5-(2-phosphonatooxyethyl)thiazole(2-) <-> C15815 + 1-deoxy-D-xylulose 5-phosphate(2-) + L-tyrosine zwitterion  (intracellular)
   Genes: Ava_3219
   KEGG R07464

609. RXN-14007
   1-methylthio-xylulose 5-phosphate: C6H11O7PS + 2 H(+) <-> 1-deoxy-D-xylulose 5-phosphate(2-) + methanethiol  (intracellular)

610. O-acetyl-L-homoserine:methanethiol 3-amino-3-carboxypropyltransferase, EC 2.5.1.49, 4.2.99.10
   H(+) + acetate + L-methionine zwitterion <-> methanethiol + O-acetyl-L-homoserine zwitterion  (intracellular)
   Genes: MetaCyc_GCY3_4125_MONOMER
   KEGG R00651

611. R09093
   (6R)-5,10-methylenetetrahydrofolate + H2O <-> formaldehyde + (6S)-5,6,7,8-tetrahydrofolate  (intracellular)
   KEGG R09093

612. MNXR62026_i, EC 2.1.2.9
   (6S)-5,6,7,8-tetrahydrofolate + N-formylmethionyl-tRNA(fMet) <-> 10-formyltetrahydrofolate(2-) + L-methionyl-tRNA(fMet)  (intracellular)
   Genes: MetaCyc_GCY3_3527_MONOMER

613. Formyl-L-methionyl peptide amidohydrolase, EC 3.5.1.88
   H2O + formyl-L-methionyl peptide <-> H(+) + formate + methionyl peptide  (intracellular)
   Genes: MetaCyc_GCY3_840_MONOMER or MetaCyc_GCY3_5133_MONOMER
   KEGG R05635

614. MNXR55347_i, EC 6.2.1.3
   diphosphate(3-) + AMP + α-linolenoyl-CoA <-> CoA + ATP + alpha-linolenate  (intracellular)
   Genes: MetaCyc_GCY3_3215_MONOMER

615. MNXR62726_i, EC 6.2.1.3
   diphosphate(3-) + AMP + eicosapentaenoyl-CoA <-> CoA + all-cis-5,8,11,14,17-icosapentaenoate + ATP  (intracellular)
   Genes: MetaCyc_GCY3_3215_MONOMER

616. MNXR1994_i, EC 6.2.1.3
   caprate + CoA + ATP <-> diphosphate(3-) + AMP + decanoyl-CoA  (intracellular)

617. RXN66-483
   a 2-methyl branched 2,3,4-saturated fatty acid: + CoA + ATP <-> a 2-methyl branched 2,3,4-saturated fatty acyl-CoA: + diphosphate(3-) + AMP  (intracellular)

618. MNXR22988_i, EC 6.2.1.3
   diphosphate(3-) + AMP + acyl-CoA <-> CoA + ATP + oleate  (intracellular)
   Genes: MetaCyc_GCY3_3215_MONOMER

619. MNXR62631_i, EC 3.1.1.3
   H2O + a dietary all-trans-retinyl ester <-> oleate + all-trans-retinol  (intracellular)
   Genes: MetaCyc_GCY3_2867_MONOMER

620. MNXR2010_i, EC 6.2.1.3
   diphosphate(3-) + AMP + oleoyl-CoA(4-) <-> CoA + ATP + oleate  (intracellular)
   Genes: MetaCyc_GCY3_3215_MONOMER

621. MNXR22237_i, EC 3.1.1.1
   H2O + an all-trans-retinyl ester <-> oleate + all-trans-retinol  (intracellular)
   Genes: MetaCyc_GCY3_4192_MONOMER or MetaCyc_GCY3_1099_MONOMER or MetaCyc_GCY3_3861_MONOMER

622. MNXR55353_i, EC 6.2.1.3
   diphosphate(3-) + (Z)-15-tetracosenoyl-CoA + AMP <-> CoA + ATP + nervonate  (intracellular)
   Genes: MetaCyc_GCY3_3215_MONOMER

623. RXN66-484
   pristanate + CoA + ATP <-> pristanoyl-CoA + diphosphate(3-) + AMP  (intracellular)

624. MNXR22341_i, EC 6.2.1.3
   diphosphate(3-) + AMP + 3-[(3aS,4S,7aS)-7a-methyl-1,5-dioxo-octahydro-1H-inden-4-yl]propanoyl-CoA <-> CoA + ATP + 9,17-dioxo-1,2,3,4,10,19-hexanorandrostan-5-oate  (intracellular)
   Genes: MetaCyc_GCY3_3215_MONOMER

625. MNXR62927_i, EC 2.5.1.32
   2 trans,trans,cis-Geranylgeranyl diphosphate <-> 2 diphosphate(3-) + 15-cis-phytoene  (intracellular)
   Genes: MetaCyc_GCY3_4856_MONOMER

626. GTP:GTP guanylyltransferase, EC 2.7.7.65
   2 diphosphate(3-) + c-di-GMP(2-) <-> 2 GTP  (intracellular)
   Genes: MetaCyc_GCY3_225_MONOMER or MetaCyc_GCY3_641_MONOMER or MetaCyc_GCY3_682_MONOMER or MetaCyc_GCY3_3277_MONOMER or MetaCyc_GCY3_4482_MONOMER
   KEGG R08057

627. MNXR20777_i, EC 6.5.1.4
   diphosphate(3-) + Cyclic-Phosphate-Terminated-RNAs + AMP <-> 3-Prime-Phosphate-Terminated-RNAs + ATP  (intracellular)
   Genes: MetaCyc_GCY3_3816_MONOMER

628. MNXR21181_i
   4 H2O + 2 a peptidoglycan dimer (mycobacteria) <-> H(+) + a peptidoglycan with L,D cross-links (mycobacteria) + 4 D-alanine zwitterion + ω, mono-trans,octa-cis-decaprenyl diphosphate  (intracellular)

629. MNXR61525_i, EC 2.4.1.129
   undecaprenyldiphosphonato-N-acetyl-(N-acetylglucosaminyl)muramoyl-L-alanyl-gamma-D-glutamyl-L-lysyl-D-alanyl-D-alanine + peptidoglycan <-> peptidoglycan + Undecaprenyl diphosphate  (intracellular)
   Genes: MetaCyc_GCY3_936_MONOMER or MetaCyc_GCY3_960_MONOMER or MetaCyc_GCY3_2331_MONOMER or MetaCyc_GCY3_2383_MONOMER or MetaCyc_GCY3_2501_MONOMER or MetaCyc_GCY3_4680_MONOMER

630. MNXR61699_i, EC 3.2.1.17
   H2O + peptidoglycan <-> N-acetyl-D-glucosamine + a peptidoglycan with cleaved N-acetyl-glucosamine  (intracellular)
   Genes: MetaCyc_GCY3_4478_MONOMER

631. MNXR62645_i, EC 3.2.1.52
   H2O + beta-D-GlcpNAc-(1->4)-beta-D-GlcpNAc-(1->4)-beta-D-GlcpNAc <-> N-acetyl-D-glucosamine + N,N'-diacetylchitobiose  (intracellular)
   Genes: MetaCyc_GCY3_4909_MONOMER

632. MNXR61806_i, EC 3.4.24.32, 3.5.1.28
   H2O + peptidoglycan <-> N-acetylmuramate + a peptide  (intracellular)
   Genes: MetaCyc_GCY3_1481_MONOMER or MetaCyc_GCY3_1482_MONOMER or MetaCyc_GCY3_2295_MONOMER

633. MNXR61742_i, EC 3.4.11.15, 3.4.11.20, 3.4.11.21, 3.4.11.3, 3.4.11.6, 3.4.18.1, 3.4.21.-, 3.4.21.1, 3.4.21.10, 3.4.21.100, 3.4.21.102, 3.4.21.103, 3.4.21.106, 3.4.21.107, 3.4.21.108, 3.4.21.109, 3.4.21.112, 3.4.21.117, 3.4.21.118, 3.4.21.12, 3.4.21.19, 3.4.21.2, 3.4.21.20, 3.4.21.25, 3.4.21.26, 3.4.21.3, 3.4.21.34, 3.4.21.35, 3.4.21.36, 3.4.21.37, 3.4.21.39, 3.4.21.4, 3.4.21.48, 3.4.21.49, 3.4.21.50, 3.4.21.53, 3.4.21.57, 3.4.21.59, 3.4.21.61, 3.4.21.62, 3.4.21.63, 3.4.21.64, 3.4.21.65, 3.4.21.66, 3.4.21.67, 3.4.21.70, 3.4.21.71, 3.4.21.76, 3.4.21.78, 3.4.21.79, 3.4.21.80, 3.4.21.81, 3.4.21.82, 3.4.21.90, 3.4.21.91, 3.4.21.92, 3.4.21.93, 3.4.21.94, 3.4.21.96, 3.4.21.97, 3.4.21.99, 3.4.22.1, 3.4.22.10, 3.4.22.15, 3.4.22.16, 3.4.22.2, 3.4.22.25, 3.4.22.27, 3.4.22.3, 3.4.22.30, 3.4.22.31, 3.4.22.32, 3.4.22.33, 3.4.22.34, 3.4.22.35, 3.4.22.37, 3.4.22.38, 3.4.22.39, 3.4.22.41, 3.4.22.42, 3.4.22.43, 3.4.22.44, 3.4.22.46, 3.4.22.47, 3.4.22.48, 3.4.22.50, 3.4.22.51, 3.4.22.52, 3.4.22.6, 3.4.22.67, 3.4.22.7, 3.4.22.8, 3.4.23.1, 3.4.23.12, 3.4.23.16, 3.4.23.18, 3.4.23.19, 3.4.23.2, 3.4.23.20, 3.4.23.21, 3.4.23.22, 3.4.23.23, 3.4.23.24, 3.4.23.25, 3.4.23.26, 3.4.23.28, 3.4.23.29, 3.4.23.3, 3.4.23.30, 3.4.23.31, 3.4.23.32, 3.4.23.34, 3.4.23.40, 3.4.23.41, 3.4.23.42, 3.4.23.44, 3.4.23.47, 3.4.23.49, 3.4.23.5, 3.4.24.1, 3.4.24.11, 3.4.24.12, 3.4.24.15, 3.4.24.17, 3.4.24.18, 3.4.24.20, 3.4.24.21, 3.4.24.22, 3.4.24.23, 3.4.24.24, 3.4.24.25, 3.4.24.26, 3.4.24.27, 3.4.24.28, 3.4.24.29, 3.4.24.30, 3.4.24.31, 3.4.24.33, 3.4.24.34, 3.4.24.35, 3.4.24.36, 3.4.24.37, 3.4.24.38, 3.4.24.39, 3.4.24.40, 3.4.24.41, 3.4.24.42, 3.4.24.43, 3.4.24.44, 3.4.24.45, 3.4.24.46, 3.4.24.47, 3.4.24.48, 3.4.24.49, 3.4.24.50, 3.4.24.51, 3.4.24.52, 3.4.24.53, 3.4.24.54, 3.4.24.6, 3.4.24.60, 3.4.24.61, 3.4.24.62, 3.4.24.63, 3.4.24.65, 3.4.24.66, 3.4.24.67, 3.4.24.69, 3.4.24.72, 3.4.24.73, 3.4.24.74, 3.4.24.78, 3.4.24.81, 3.4.24.83, 3.4.24.85, 3.4.25.1, 5.3.4.1
   protein polypeptide chain <-> a peptide  (intracellular)
   Genes: MetaCyc_GCY3_464_MONOMER or MetaCyc_GCY3_550_MONOMER or MetaCyc_GCY3_1319_MONOMER or MetaCyc_GCY3_1320_MONOMER or MetaCyc_GCY3_3649_MONOMER or MetaCyc_GCY3_3650_MONOMER or MetaCyc_GCY3_1892_MONOMER or MetaCyc_GCY3_366_MONOMER or MetaCyc_GCY3_3568_MONOMER or MetaCyc_GCY3_4276_MONOMER or MetaCyc_GCY3_4208_MONOMER or MetaCyc_GCY3_300_MONOMER or MetaCyc_GCY3_434_MONOMER or MetaCyc_GCY3_819_MONOMER or MetaCyc_GCY3_3486_MONOMER or MetaCyc_GCY3_1299_MONOMER or MetaCyc_GCY3_2040_MONOMER or MetaCyc_GCY3_4108_MONOMER or MetaCyc_GCY3_4057_MONOMER or MetaCyc_GCY3_188_MONOMER or MetaCyc_GCY3_1765_MONOMER or MetaCyc_GCY3_2687_MONOMER or MetaCyc_GCY3_3809_MONOMER or MetaCyc_GCY3_4822_MONOMER or MetaCyc_GCY3_3689_MONOMER or MetaCyc_GCY3_4786_MONOMER or MetaCyc_GCY3_2984_MONOMER

634. MNXR61739_i, EC 3.4.11.1, 3.4.11.14, 3.4.11.16, 3.4.11.9, 3.4.16.5, 3.4.17.1, 3.4.17.18, 3.4.17.19
   H2O + a peptide <-> an L-amino acid + a peptide  (intracellular)
   Genes: MetaCyc_GCY3_2811_MONOMER or MetaCyc_GCY3_2760_MONOMER

635. MNXR36926_i, EC 3.4.13.9
   L-proline + an L-amino acid <-> a dipeptide with proline at carboxy terminal + H2O  (intracellular)
   Genes: MetaCyc_GCY3_4422_MONOMER

636. MNXR61958_i, EC 2.3.2.2
   5-L-glutamyl amino acid + a peptide <-> a (5-L-glutamyl)-L-peptide + an L-amino acid  (intracellular)
   Genes: MetaCyc_GCY3_3128_MONOMER

637. MNXR61783_i, EC 3.4.21.83, 3.4.24.16, 3.4.24.70
   oligopeptide <-> a peptide  (intracellular)
   Genes: MetaCyc_GCY3_4543_MONOMER or MetaCyc_GCY3_1804_MONOMER

638. MNXR61744_i, EC 3.4.11.18
   H2O + a protein with N-terminal methionine <-> L-methionine zwitterion + a peptide  (intracellular)
   Genes: MetaCyc_GCY3_758_MONOMER or MetaCyc_GCY3_3722_MONOMER

639. MNXR63596_i, EC 1.8.4.11
   thioredoxin + a protein-L-methionine-(S)-S-oxide <-> thioredoxin disulfide + H2O + L-methionine zwitterion  (intracellular)
   Genes: MetaCyc_GCY3_1193_MONOMER or MetaCyc_GCY3_1814_MONOMER or MetaCyc_GCY3_3828_MONOMER

640. MNXR64198_i
   thioredoxin <-> thioredoxin disulfide + 2 e(-)  (intracellular)

641. MNXR61747_i, EC 3.4.11.5
   L-proline + a peptide <-> a L-prolyl peptide + H2O  (intracellular)
   Genes: MetaCyc_GCY3_3031_MONOMER or MetaCyc_GCY3_3648_MONOMER or MetaCyc_GCY3_4471_MONOMER

642. MNXR61811_i, EC 3.4.24.64
   a mitochondrial preprotein including a mitochondrial targeting sequence <-> a processed mitochondrial protein + a peptide  (intracellular)
   Genes: MetaCyc_GCY3_2368_MONOMER or MetaCyc_GCY3_3724_MONOMER or MetaCyc_GCY3_4360_MONOMER or MetaCyc_GCY3_4361_MONOMER or MetaCyc_GCY3_4426_MONOMER or MetaCyc_GCY3_4427_MONOMER

643. MNXR61809_i, EC 3.4.24.57
   H2O + a O-sialoglycoprotein <-> a peptide  (intracellular)
   Genes: MetaCyc_GCY3_1495_MONOMER

644. MNXR63863_i, EC 3.4.21.-
   a peptide <-> a cleaved lipoprotein signal peptide + H2O  (intracellular)
   Genes: MetaCyc_GCY3_1706_MONOMER

645. MNXR61799_i, EC 3.4.23.36
   a prolipoprotein + H2O <-> a cleaved lipoprotein signal peptide + lipoprotein  (intracellular)
   Genes: MetaCyc_GCY3_2503_MONOMER

646. MNXR61801_i, EC 3.4.23.43
   a cleaved type IV prepillin + a peptide <-> a type IV prepillin  (intracellular)
   Genes: MetaCyc_GCY3_3022_MONOMER

647. MNXR61786_i, EC 3.4.21.89
   H2O + a peptide with a leader sequence <-> a leader sequence + a peptide  (intracellular)
   Genes: MetaCyc_GCY3_1706_MONOMER or MetaCyc_GCY3_121_MONOMER or MetaCyc_GCY3_941_MONOMER

648. MNXR63920_i, EC 2.4.1.129
   H(+) + a peptidoglycan dimer (meso-diaminopimelate containing) + Undecaprenyl diphosphate <-> 2 N-acetylmuramoyl-L-alanyl-D-glutamyl-meso-2,6-diaminopimelyl-D-alanyl-D-alanine-diphosphoundecaprenyl-N-acetylglucosamine  (intracellular)
   Genes: MetaCyc_GCY3_936_MONOMER or MetaCyc_GCY3_960_MONOMER or MetaCyc_GCY3_2331_MONOMER or MetaCyc_GCY3_2383_MONOMER or MetaCyc_GCY3_2501_MONOMER or MetaCyc_GCY3_4680_MONOMER

649. MNXR62355_i, EC 2.4.1.129
   H(+) + a peptidoglycan dimer (tetrapeptide) + Undecaprenyl diphosphate <-> 2 N-acetylmuramoyl-L-alanyl-D-isoglutaminyl-N-(β-D-asparaginyl)-L-lysyl-D-alanine-diphosphoundecaprenyl-N-acetylglucosamine  (intracellular)
   Genes: MetaCyc_GCY3_936_MONOMER or MetaCyc_GCY3_960_MONOMER or MetaCyc_GCY3_2331_MONOMER or MetaCyc_GCY3_2383_MONOMER or MetaCyc_GCY3_2501_MONOMER or MetaCyc_GCY3_4680_MONOMER

650. Phosphoenolpyruvate:glycerone phosphotransferase, EC 2.7.1.121
   pyruvate + glycerone phosphate <-> glycerone + phosphoenolpyruvate  (intracellular)
   Genes: MetaCyc_GCY3_2901_MONOMER
   KEGG R01012

651. MNXR49244_i, EC 1.1.5.-
   pyruvate + an electron-transfer-related quinol <-> an electron-transfer-related quinone + (R)-lactate  (intracellular)

652. MNXR49456_i
   7,7',9,9'-tetra-cis-lycopene + an electron-transfer-related quinol <-> an electron-transfer-related quinone + 7,9,9'-tri-cis-neurosporene  (intracellular)
   Genes: MetaCyc_GCY3_4857_MONOMER

653. MNXR49455_i
   9,9'-di-cis-zeta-carotene + an electron-transfer-related quinone <-> 7,9,9'-tri-cis-neurosporene + an electron-transfer-related quinol  (intracellular)
   Genes: MetaCyc_GCY3_4857_MONOMER

654. MNXR49572_i, EC 1.3.5.6
   9,9'-di-cis-zeta-carotene + 2 an electron-transfer-related quinone <-> 7,7',9,9'-tetra-cis-lycopene + 2 an electron-transfer-related quinol  (intracellular)
   Genes: MetaCyc_GCY3_4857_MONOMER

655. 3-mercaptopyruvate:cyanide sulfurtransferase, EC 2.8.1.2
   H(+) + pyruvate + isothiocyanic acid <-> H(+) + 3-mercaptopyruvate + hydrogen cyanide  (intracellular)
   Genes: MetaCyc_GCY3_1797_MONOMER
   KEGG R03106

656. MNXR22557_i
   pyruvate + hydroxylamine <-> H2O + pyruvate oxime  (intracellular)

657. MNXR64155_i, EC 2.8.3.5
   acetoacetate + succinyl-CoA <-> succinate(2-) + acetoacetyl-CoA  (intracellular)

658. MNXR61623_i, EC 2.8.3.9
   acetoacetate + butanoyl-CoA <-> butyrate + acetoacetyl-CoA  (intracellular)

659. MNXR10776_i, EC 3.1.1.13, 3.1.1.2, 3.1.1.3
   H(+) + butyrate + 1,2-dibutyrin <-> tributyrin + H2O  (intracellular)
   Genes: MetaCyc_GCY3_2867_MONOMER

660. MNXR444_i, EC 4.2.1.3
   H2O + cis-aconitate(3-) <-> D-threo-isocitrate(3-)  (intracellular)
   Genes: MetaCyc_GCY3_572_MONOMER

661. RXN-14047
   citrate <-> D-threo-isocitrate(3-)  (intracellular)
   Genes: MetaCyc_GCY3_572_MONOMER

662. Acyl-CoA:beta-D-galactoside 6-acetyltransferase, EC 2.3.1.18
   CoA + 6-O-acetyl-beta-D-galactoside <-> acetyl-CoA(4-) + a beta-D-galactoside  (intracellular)
   Genes: MetaCyc_GCY3_3037_MONOMER
   KEGG R02616

663. MNXR61995_i, EC 2.3.1.16
   CoA + 3-oxo-fatty acyl-CoA(4-) <-> acetyl-CoA(4-) + a 2,3,4-saturated fatty acyl CoA  (intracellular)

664. MNXR19372_i, EC 2.3.1.128
   CoA + a ribosomal protein-N-acetyl-L-alanine <-> acetyl-CoA(4-) + a ribosomal protein-L-alanine  (intracellular)
   Genes: MetaCyc_GCY3_921_MONOMER

665. MNXR22325_i, EC 2.3.1.16
   CoA + 3,22-dioxochol-4-en-24-oyl-CoA <-> acetyl-CoA(4-) + 3-oxo-23,24-bisnorchol-4-en-22-oyl-CoA  (intracellular)

666. MNXR37180_i, EC 2.3.1.79
   CoA + 1-O-acetylmaltose <-> acetyl-CoA(4-) + beta-maltose  (intracellular)
   Genes: MetaCyc_GCY3_3714_MONOMER or MetaCyc_GCY3_3924_MONOMER

667. MNXR39730_i, EC 2.4.1.25
   beta-D-glucose + alpha-maltotetraose <-> alpha-maltotriose + beta-maltose  (intracellular)
   Genes: MetaCyc_GCY3_1840_MONOMER or MetaCyc_GCY3_2047_MONOMER

668. MNXR62566_i, EC 2.4.1.25
   linear maltodextrin + alpha-D-glucose <-> linear maltodextrin + beta-maltose  (intracellular)
   Genes: MetaCyc_GCY3_1840_MONOMER or MetaCyc_GCY3_2047_MONOMER

669. MNXR61910_i, EC 3.2.1.54
   H2O + cyclomaltodextrin <-> linear maltodextrin  (intracellular)
   Genes: MetaCyc_GCY3_2039_MONOMER

670. MNXR61690_i, EC 3.2.1.141
   alpha,alpha-trehalose + linear maltodextrin <-> a maltooligosyl-trehalose  (intracellular)
   Genes: MetaCyc_GCY3_1442_MONOMER

671. MNXR61837_i, EC 5.4.99.15
   linear maltodextrin <-> a maltooligosyl-trehalose  (intracellular)
   Genes: MetaCyc_GCY3_1441_MONOMER

672. 1,4-alpha-D-Glucan:orthophosphate alpha-D-glucosyltransferase, EC 2.4.1.1
   linear maltodextrin + phosphate <-> linear maltodextrin + alpha-D-glucose 1-phosphate(2-)  (intracellular)
   Genes: MetaCyc_GCY3_1096_MONOMER or MetaCyc_GCY3_3033_MONOMER
   KEGG R01821, R06050

673. MNXR63227_i, EC 3.2.1.68
   H2O + glycogen <-> linear maltodextrin  (intracellular)

674. MNXR37313_i
   beta-D-glucose 1-phosphate(2-) <-> alpha-D-glucose 1-phosphate(2-)  (intracellular)

675. MNXR37629_i, EC 2.4.1.1
   a long-linear glucan + phosphate <-> a long-linear glucan + alpha-D-glucose 1-phosphate(2-)  (intracellular)
   Genes: MetaCyc_GCY3_1096_MONOMER or MetaCyc_GCY3_3033_MONOMER

676. MNXR22483_i, EC 2.4.1.25
   a long-linear glucan + alpha-D-glucose <-> a short glucan  (intracellular)
   Genes: MetaCyc_GCY3_1840_MONOMER or MetaCyc_GCY3_2047_MONOMER

677. MNXR37145_i, EC 2.4.1.1
   alpha-maltotetraose + alpha-D-glucose 1-phosphate(2-) <-> glycogen + phosphate  (intracellular)
   Genes: MetaCyc_GCY3_1096_MONOMER or MetaCyc_GCY3_3033_MONOMER

678. MNXR19760_i, EC 3.2.1.3
   H2O + glycogen <-> beta-D-glucose + glycogen  (intracellular)
   Genes: MetaCyc_GCY3_4247_MONOMER

679. MNXR23576_i, EC 3.2.1.3
   H2O + a debranched limit dextrin <-> beta-D-glucose  (intracellular)
   Genes: MetaCyc_GCY3_4247_MONOMER

680. MNXR13851_i, EC 3.2.1.28
   beta-D-glucose + alpha-D-glucose <-> alpha,alpha-trehalose + H2O  (intracellular)
   Genes: MetaCyc_GCY3_1440_MONOMER

681. MNXR19557_i, EC 2.7.1.63
   beta-D-glucose + long chain polyphosphate <-> beta-D-glucose 6-phosphate(2-) + long chain polyphosphate  (intracellular)
   Genes: MetaCyc_GCY3_4062_MONOMER

682. MNXR20651_i, EC 2.7.4.1
   ATP + long chain polyphosphate <-> long chain polyphosphate + ADP  (intracellular)
   Genes: MetaCyc_GCY3_3207_MONOMER

683. MNXR19762_i, EC 3.2.1.33
   beta-D-glucose + a debranched limit dextrin <-> a limit dextrin with short branches + H2O  (intracellular)
   Genes: MetaCyc_GCY3_4785_MONOMER

684. MNXR63669_i, EC 2.4.1.25
   limit dextrin <-> a limit dextrin with short branches  (intracellular)
   Genes: MetaCyc_GCY3_1840_MONOMER or MetaCyc_GCY3_2047_MONOMER

685. MNXR61973_i, EC 2.4.1.1
   limit dextrin + alpha-D-glucose 1-phosphate(2-) <-> glycogen + phosphate  (intracellular)
   Genes: MetaCyc_GCY3_1096_MONOMER or MetaCyc_GCY3_3033_MONOMER

686. MNXR22897_i, EC 2.4.1.18
   glycogen <-> a glucosylated glycogenin  (intracellular)
   Genes: MetaCyc_GCY3_4538_MONOMER or MetaCyc_GCY3_4676_MONOMER

687. MNXR61970_i, EC 2.4.1.18
   alpha-D-glucose <-> glycogen  (intracellular)
   Genes: MetaCyc_GCY3_4538_MONOMER or MetaCyc_GCY3_4676_MONOMER

688. MNXR37839_i, EC 2.4.1.1
   alpha-D-glucose 1-phosphate(2-) <-> a debranched limit dextrin + phosphate  (intracellular)
   Genes: MetaCyc_GCY3_1096_MONOMER or MetaCyc_GCY3_3033_MONOMER

689. MNXR63884_i, EC 3.2.1.33
   H2O + limit dextrin <-> alpha-maltotetraose + a debranched limit dextrin  (intracellular)
   Genes: MetaCyc_GCY3_4785_MONOMER

690. MNXR39737_i, EC 2.4.1.1
   alpha-maltotriose + alpha-D-glucose 1-phosphate(2-) <-> alpha-maltotetraose + phosphate  (intracellular)
   Genes: MetaCyc_GCY3_1096_MONOMER or MetaCyc_GCY3_3033_MONOMER

691. MNXR37560_i, EC 2.4.1.1
   a linear malto-oligosaccharide + phosphate <-> a linear malto-oligosaccharide + alpha-D-glucose 1-phosphate(2-)  (intracellular)
   Genes: MetaCyc_GCY3_1096_MONOMER or MetaCyc_GCY3_3033_MONOMER

692. MNXR63885_i, EC 2.4.1.1
   phosphate + alpha-D-glucose <-> alpha-D-glucose 1-phosphate(2-) + alpha-D-glucose  (intracellular)
   Genes: MetaCyc_GCY3_1096_MONOMER or MetaCyc_GCY3_3033_MONOMER

693. MNXR36795_i, EC 2.4.1.230
   phosphate + α-kojibiose <-> beta-D-glucose 1-phosphate(2-) + alpha-D-glucose  (intracellular)
   Genes: MetaCyc_GCY3_2306_MONOMER or MetaCyc_GCY3_3798_MONOMER

694. MNXR61972_i, EC 2.4.1.21
   ADP + alpha-D-glucose <-> ADP-D-glucose + alpha-D-glucose  (intracellular)
   Genes: MetaCyc_GCY3_90_MONOMER or MetaCyc_GCY3_1053_MONOMER or MetaCyc_GCY3_1134_MONOMER or MetaCyc_GCY3_1376_MONOMER or MetaCyc_GCY3_1393_MONOMER or MetaCyc_GCY3_2664_MONOMER or MetaCyc_GCY3_3345_MONOMER or MetaCyc_GCY3_3456_MONOMER or MetaCyc_GCY3_4836_MONOMER or MetaCyc_GCY3_5110_MONOMER

695. MNXR61550_i, EC 2.4.1.19
   cyclomaltodextrin <-> alpha-D-glucose  (intracellular)
   Genes: MetaCyc_GCY3_1443_MONOMER

696. MNXR39720_i, EC 3.2.1.20
   H2O + alpha-maltotriose <-> beta-maltose + alpha-D-glucose  (intracellular)
   Genes: MetaCyc_GCY3_1441_MONOMER

697. MNXR62020_i, EC 3.2.1.20
   H2O + alpha-D-glucose <-> alpha-D-glucose + alpha-D-glucose  (intracellular)
   Genes: MetaCyc_GCY3_1441_MONOMER

698. MNXR14493_i, EC 3.2.1.107, 3.2.1.20, 3.2.1.22, 3.2.1.48, 3.2.1.84
   H2O + alpha-maltose <-> 2 alpha-D-glucose  (intracellular)
   Genes: MetaCyc_GCY3_1441_MONOMER

699. MNXR14470_i, EC 3.2.1.-, 3.2.1.20, 3.2.1.3
   H2O + nigerose <-> 2 alpha-D-glucose  (intracellular)
   Genes: MetaCyc_GCY3_383_MONOMER or MetaCyc_GCY3_3072_MONOMER or MetaCyc_GCY3_4369_MONOMER or MetaCyc_GCY3_4619_MONOMER

700. MNXR63373_i, EC 2.4.1.18
   alpha-D-glucose <-> starch  (intracellular)
   Genes: MetaCyc_GCY3_4538_MONOMER or MetaCyc_GCY3_4676_MONOMER

701. MNXR62562_i, EC 2.4.1.19
   cyclomaltodextrin <-> starch  (intracellular)
   Genes: MetaCyc_GCY3_1443_MONOMER

702. MNXR62592_i, EC 2.4.1.25
   alpha-maltotriose + glucan <-> D-glucopyranose + glucan  (intracellular)
   Genes: MetaCyc_GCY3_1840_MONOMER or MetaCyc_GCY3_2047_MONOMER

703. MNXR63950_i, EC 2.3.1.16, 2.3.1.n11
   CoA + 3-oxo-5,6-dehydrosuberyl-CoA <-> acetyl-CoA(4-) + 2,3-dehydroadipyl-CoA  (intracellular)

704. MNXR63951_i, EC 4.2.1.17
   H2O + 2,3-dehydroadipyl-CoA <-> 3-hydroxyadipyl-CoA  (intracellular)
   Genes: MetaCyc_GCY3_3383_MONOMER

705. MNXR63213_i, EC 2.3.1.174
   CoA + 3-oxoadipyl-CoA(5-) <-> acetyl-CoA(4-) + succinyl-CoA  (intracellular)

706. MNXR22346_i, EC 3.1.2.-
   H2O + 3-[(3aS,4S,5R,7aS)-5-hydroxy-7a-methyl-1-oxo-octahydro-1H-inden-4-yl]-3-oxopropanoyl-CoA <-> H(+) + 3-[(3aS,4S,5R,7aS)-5-hydroxy-7a-methyl-1-oxo-octahydro-1H-indene-4-carboxylate + acetyl-CoA(4-)  (intracellular)

707. MNXR22800_i
   2 a biotinylated [BCCP monomer] <-> a biotinylated [BCCP dimer]  (intracellular)

708. MNXR36914_i, EC 3.2.2.23
   DNA + 2,6-diamino-5-formamido-4-hydroxypyrimidine <-> a DNA containing ring-opened 7-methylguanine + H2O  (intracellular)
   Genes: MetaCyc_GCY3_1285_MONOMER

709. MNXR24313_i, EC 3.1.26.12
   a polycistronic tRNA precursor <-> a tRNA precursor with a 5' extension and a short 3' extension + a polycistronic tRNA precursor  (intracellular)

710. MNXR24306_i, EC 3.1.26.12
   a polycistronic tRNA precursor <-> a polycistronic tRNA precursor + a tRNA precursor with a 5' extension and a long 3' trailer  (intracellular)

711. MNXR37177_i, EC 1.1.5.4
   a quinone + (S)-malate <-> a quinol + oxaloacetate  (intracellular)
   Genes: MetaCyc_GCY3_1119_MONOMER

712. MNXR22505_i, EC 4.3.2.1
   L-canavanine + fumarate(2-) <-> canavaninosuccinate  (intracellular)
   Genes: MetaCyc_GCY3_1825_MONOMER

713. MNXR9881_i, EC 3.6.1.5
   2 H2O + CTP(3-) <-> H(+) + 2 H(+) + CMP + 2 phosphate  (intracellular)

714. chloride:hydrogen-peroxide oxidoreductase, EC 1.11.1.10, 1.11.1.-
   2 H2O + chloride salt <-> H(+) + hydrogen peroxide + A + Cl(-)  (intracellular)
   Genes: MetaCyc_GCY3_13_MONOMER or MetaCyc_GCY3_3504_MONOMER or MetaCyc_GCY3_5095_MONOMER or MetaCyc_GCY3_5591_MONOMER
   KEGG R00052

715. MNXR61702_i, EC 3.2.1.24
   A + alpha-D-mannose <-> H2O + alpha-D-mannoside  (intracellular)
   Genes: MetaCyc_GCY3_4510_MONOMER

716. MNXR61712_i, EC 3.2.1.52
   an N-acetyl-β-D-hexosaminide + H2O <-> an N-acetyl-β-D-hexosamine + A  (intracellular)
   Genes: MetaCyc_GCY3_4909_MONOMER

717. Glycerophosphodiester glycerophosphohydrolase, EC 3.1.4.46
   H2O + glycerol 1-phosphodiester <-> H(+) + sn-glycerol 3-phosphate(2-) + a primary alcohol  (intracellular)
   Genes: MetaCyc_GCY3_3791_MONOMER or MetaCyc_GCY3_4788_MONOMER
   KEGG R00857

718. RXN-13805
   hexadecanedioyl-CoA: C37H60N7O19P3S + sn-glycerol 3-phosphate(2-) <-> CoA + 1-C16:0-DCA-2-LPA: C19H35O9P  (intracellular)
   Genes: MetaCyc_GCY3_2761_MONOMER

719. MNXR63856_i
   sn-glycerol 1-phosphate(2-) + a diacylglycerol prolipoprotein <-> a prolipoprotein + sn-glycerol 3-phosphate(2-)  (intracellular)
   Genes: MetaCyc_GCY3_1986_MONOMER